Vesicle trafficking > post-Golgi trafficking > vesicle tethering > TRAPP-II complex-specific components > component TRAPPC2L
Glycine max, MapMan bin assignment (PLAZA 5.0)

Identifier: 22.3.4.6.3
Parent bin: Vesicle trafficking > post-Golgi trafficking > vesicle tethering > TRAPP-II complex-specific components

Genes assigned to this bin (2):
- LOC100527601 (trafficking protein particle complex subunit 2-like protein)
- LOC100805386 (trafficking protein particle complex subunit 2-like protein)
